L-tyrosine biosynthesis in Colletotrichum musicola

Class: Amino-acid biosynthesis. Proteins placed by automatic annotation (unreviewed entries).

Sub-pathway: (4-hydroxyphenyl)pyruvate from prephenate (NADP(+) route)
Step 1 of 1: prephenate dehydrogenase (NADP(+)) (EC 1.3.1.13). Genes: CMUS01_06786 (A0A8H6KKL2)
  prephenate + NADP(+) = 3-(4-hydroxyphenyl)pyruvate + CO2 + NADPH [RHEA:21640]
